Biotin metabolism - Thermus oshimai
KEGG pathway tos00780
Organism: Thermus oshimai (Prokaryotes > Bacteria > Deinococcota > Thermus)
Derived from the reference map by orthology, which does not show that the pathway is active here.
Class: Metabolism > Metabolism of cofactors and vitamins

Biotin (vitamin H or vitamin B7) is the essential cofactor of biotin-dependent carboxylases, such as pyruvate carboxylase and acetyl-CoA carboxylase. Mammals cannot synthesize biotin, while in bacteria, fungi, and plants it is synthesized from pimelate thioester through different pathways. In E. coli and many organisms, pimelate thioester is derived from malonyl-ACP. The pathway starts with the methylation to malonyl-ACP methyl ester, followed by the fatty acid chain elongation cycle to form pimeloyl-ACP methyl ester, which is then demethylated to form pimeloyl-ACP. Pimeloyl-ACP is converted to biotin through the final four steps in the biotin bicyclic ring assembly, which are conserved among biotin-producing organisms. In B. subtilis, biotin is derived from pimeloyl-ACP formed by oxidative cleavage of long-chain acyl-ACPs. Some bacteria synthesize biotin from pimeloyl-CoA derived from pimelate. Biotin is covalently attached to biotin-dependent carboxylase by biotin protein ligase, also known as holocarboxylase synthase in mammals, to form an active holocarboxylase. After degradation of the biotinylated carboxylase into biocytin, it is further degraded by biotinidase to release free biotin, which is recycled in holocarboxylase synthesis. Biotin is catabolized by beta-oxidation of the valeric acid side chain or oxidation of sulfur in the heterocyclic ring.

Pimeloyl-ACP biosynthesis, BioC-BioH pathway, malonyl-ACP => pimeloyl-ACP (module M00572, partly present):
Step 1: Malonyl-[acyl-carrier protein] => Malonyl-[acp] methyl ester. Reaction R09543. No gene is listed for this step.
Step 2: Malonyl-[acp] methyl ester => 3-Ketoglutaryl-[acp] methyl ester. Malonyl-[acp] methyl ester + Malonyl-[acyl-carrier protein] <=> 3-Ketoglutaryl-[acp] methyl ester + CO2 + Acyl-carrier protein (R10115, EC 2.3.1.179). Catalysed by 3-oxoacyl-[acyl-carrier-protein] synthase II: Theos_0669.
Step 3: 3-Ketoglutaryl-[acp] methyl ester => 3-Hydroxyglutaryl-[acp] methyl ester. 3-Ketoglutaryl-[acp] methyl ester + NADPH + H+ <=> 3-Hydroxyglutaryl-[acp] methyl ester + NADP+ (R10116, EC 1.1.1.100). Catalysed by 3-oxoacyl-[acyl-carrier protein] reductase: Theos_0671, Theos_1082, Theos_1759.
Step 4: 3-Hydroxyglutaryl-[acp] methyl ester => Enoylglutaryl-[acp] methyl ester. 3-Hydroxyglutaryl-[acp] methyl ester <=> Enoylglutaryl-[acp] methyl ester + H2O (R10117, EC 4.2.1.59). Catalysed by 3-hydroxyacyl-[acyl-carrier-protein] dehydratase: Theos_0183.
Step 5: Enoylglutaryl-[acp] methyl ester => Glutaryl-[acp] methyl ester. Enoylglutaryl-[acp] methyl ester + NADPH + H+ <=> Glutaryl-[acp] methyl ester + NADP+ (R10118, EC 1.3.1.10). Catalysed by enoyl-[acyl-carrier protein] reductase I: Theos_0206.
Step 6: Glutaryl-[acp] methyl ester => 3-Ketopimeloyl-[acp] methyl ester. Glutaryl-[acp] methyl ester + Malonyl-[acyl-carrier protein] <=> 3-Ketopimeloyl-[acp] methyl ester + CO2 + Acyl-carrier protein (R10119, EC 2.3.1.179). Catalysed by 3-oxoacyl-[acyl-carrier-protein] synthase II: Theos_0669.
Step 7: 3-Ketopimeloyl-[acp] methyl ester => 3-Hydroxypimeloyl-[acp] methyl ester. 3-Ketopimeloyl-[acp] methyl ester + NADPH + H+ <=> 3-Hydroxypimeloyl-[acp] methyl ester + NADP+ (R10120, EC 1.1.1.100). Catalysed by 3-oxoacyl-[acyl-carrier protein] reductase: Theos_0671, Theos_1082, Theos_1759.
Step 8: 3-Hydroxypimeloyl-[acp] methyl ester => Enoylpimeloyl-[acp] methyl ester. 3-Hydroxypimeloyl-[acp] methyl ester <=> Enoylpimeloyl-[acp] methyl ester + H2O (R10121, EC 4.2.1.59). Catalysed by 3-hydroxyacyl-[acyl-carrier-protein] dehydratase: Theos_0183.
Step 9: Enoylpimeloyl-[acp] methyl ester => Pimeloyl-[acyl-carrier protein] methyl ester. Enoylpimeloyl-[acp] methyl ester + NADPH + H+ <=> Pimeloyl-[acyl-carrier protein] methyl ester + NADP+ (R10122, EC 1.3.1.10). Catalysed by enoyl-[acyl-carrier protein] reductase I: Theos_0206.
Step 10: Pimeloyl-[acyl-carrier protein] methyl ester => Pimeloyl-[acyl-carrier protein]. Reaction R09725. No gene is listed for this step.

Further reactions:
  Biotin => Biotinyl-5'-AMP. ATP + Biotin <=> Diphosphate + Biotinyl-5'-AMP (R01074, EC 6.3.4.15). Catalysed by BirA family transcriptional regulator, biotin operon repressor / biotin---[acetyl-CoA-carboxylase] ligase: Theos_2104.
  Biotinyl-5'-AMP => Holo-[carboxylase]. Biotinyl-5'-AMP + Apo-[carboxylase] <=> AMP + Holo-[carboxylase] (R05145, EC 6.3.4.15). Catalysed by BirA family transcriptional regulator, biotin operon repressor / biotin---[acetyl-CoA-carboxylase] ligase: Theos_2104.
